Lipid metabolism > lipid degradation > phospholipase activities > phospholipase D activities > phospholipase D (PLD-delta)
Lotus japonicus, MapMan bin assignment (PLAZA 5.0)

Identifier: 5.7.2.4.3
Parent bin: Lipid metabolism > lipid degradation > phospholipase activities > phospholipase D activities

Genes assigned to this bin (3):
- Lj4g0012084
- Lj1g0003543
- Lj2g0010347
